One subsystem of Gut microbiome atlas model msp_0662, a genome-scale metabolic model of bacterium OL-1 (metagenomic species pangenome msp_0662): 12 reactions.
The model file names no subsystems; reactions are grouped by the subsystem or pathway that their identifiers have in BiGG, VMH, KEGG or MetaCyc, so a group may be only a fragment of its pathway.

reaction | equation | compartment | EC | gene rule | PMID
2-Acetolactate pyruvate-lyase (carboxylating) | 2 Pyruvate + H+ => CO2 + ALCTT | cytosol | 2.2.1.6, 4.1.3.18 | - | -
2,3-Dihydroxy-3-methylbutanoate:NADP+ oxidoreductase (isomerizing) | NADPH + H+ + ALCTT => NADP + 2,3-Dihydroxy-isovalerate | cytosol | 1.1.1.86 | - | -
2,3-Dihydroxy-3-methylbutanoate hydro-lyase | 2,3-Dihydroxy-isovalerate => H2O + 3-Methyl-2-oxobutanoate | cytosol | 4.2.1.9 | - | -
5,10-Methylenetetrahydrofolate:3-methyl-2-oxobutanoate | H2O + 3-Methyl-2-oxobutanoate + 5-10-Methylenetetrahydrofolate <=> Tetrahydrofolate + 2-Dehydropantoate | cytosol | 2.1.2.11 | - | -
ATP:pantothenate 4'-phosphotransferase | ATP + Pantetheine => ADP + Phosphopantetheine | cytosol | 2.7.1.33, 2.7.1.34 | - | -
ATP:pantetheine-4'-phosphate adenylyltransferase | ATP + Phosphopantetheine <=> PPi + Dephospho-CoA | cytosol | 2.7.7.3 | - | -
ATP:dephospho-CoA 3'-phosphotransferase | ATP + Dephospho-CoA => ADP + CoA | cytosol | 2.7.1.24 | - | -
ATP:pantothenate 4'-phosphotransferase | ATP + N-Pantothenoylcysteine <=> ADP + (R)-4'-Phosphopantothenoyl-L-cysteine | cytosol | 2.7.1.33 | - | -
N-[(R)-4'-Phosphopantothenoyl]-L-cysteine carboxy-lyase | H+ + (R)-4'-Phosphopantothenoyl-L-cysteine => CO2 + Phosphopantetheine | cytosol | 4.1.1.36 | - | -
CoA:apo-[acyl-carrier-protein] pantetheinephosphotransferase | CoA + apo-ACP => Adenosine 3-5-bisphosphate + ACP | cytosol | 2.7.8.7 | - | -
ATP:pantothenate 4'-phosphotransferase | ATP + PAN => ADP + 4-phosphopantothenate | cytosol | 2.7.1.33 | - | -
phosphopantothenate-cysteine ligase | CTP + L-Cysteine + 4-phosphopantothenate => PPi + CMP + (R)-4'-Phosphopantothenoyl-L-cysteine | cytosol | 6.3.2.5 | - | -

Subsystem: Pantothenate and CoA biosynthesis